Pathway: Morphine addiction - Chlorocebus sabaeus (green monkey)
KEGG pathway csab05032
Organism: Chlorocebus sabaeus (green monkey) (Eukaryotes > Animals > Mammals > Primates)
Genes are placed on KEGG's reference pathway by orthology. The organism may not use every step.
Class: Human Diseases > Substance dependence

Morphine is an alkaloid from the plant extracts of opium poppy. Although morphine is highly effective for the treatment of pain, it is also known to be intensely addictive. We now know that the most important brain-reward circuit involves dopamine (DA) -containing neurons in the ventral tegmental area (VTA) of the midbrain and their target areas in the limbic forebrain, in particular, the nucleus accumbens (NAc) and frontal regions of cerebral cortex. Morphine can cause indirect excitation of VTA dopamine neurons by reducing inhibitory synaptic transmission mediated by GABAergic neurons. The chronic use of morphine is characterized by adaptive changes in neurons and neuronal communication; such adaptations (e.g., 'superactivation' of adenylyl cyclase) must underlie altered behaviour associated with morphine dependence and withdrawal syndrome, as well as drug-induced craving and relapse to drug use.

Interactions and regulation (reference wiring, genes placed by orthology)
* 4-Aminobutanoate activates GABRA3 group (GABRA3, GABRA1, GABRA6, GABRA5, GABRA4, GABRA2, GABRB3, GABRB2, GABRB1, GABRG2, GABRG3, GABRG1, GABRD, GABRE, GABRQ, GABRP, GABRR3, GABRR1, GABRR2) and GABBR2/GABBR1.
* GABBR2/GABBR1 activates GNAI2 group (GNAI2, GNAI3, GNAI1, GNAO1, GNB1, GNB2, GNB3, GNB4, GNB5, GNG2, GNG3, GNG5, GNG7, GNG8, GNG10, GNG11, GNG12, GNGT2).
* GNAI2 group activates KCNJ6.
* Morphine sulfate (USP)/Morphine hydrochloride hydrate (JP19)/Morphine (BAN) activates OPRM1.
* OPRM1 activates GNAI2 group.
* GNAI2 group activates KCNJ3 group (KCNJ3, KCNJ6, KCNJ9, KCNJ5).
* GNAI2 group inhibits ADCY1 group (ADCY1, ADCY2, ADCY3, ADCY4, ADCY5, ADCY6, ADCY7, ADCY8, ADCY9) and CACNA1A/CACNA1B.
* ADCY1 group activates 3',5'-Cyclic AMP.
* 3',5'-Cyclic AMP activates PRKACG/PRKACB/PRKACA.
* GRK2 group (GRK2, GRK3, GRK4, GRK6, GRK5) activates OPRM1 by phosphorylation.
* OPRM1 activates GNAS/103243499 [GNAS].
* GNAI2 group activates ADCY1 group.
* PRKACG/PRKACB/PRKACA activates GNAI2 group by phosphorylation.
* GNAS/103243499 [GNAS] activates ADCY1 group.
* Dopamine activates DRD1.
* DRD1 activates GNAS/103243499 [GNAS].
* ARRB1/ARRB2 binds OPRM1.
* PRKCA/PRKCB/PRKCG activates ADCY1 group.
* PRKCA/PRKCB/PRKCG activates GNAI2 group by phosphorylation.
* Adenosine activates ADORA1.

Genes
* OPRM1 (103240750): opioid receptor mu 1 [K04215]
* DRD1 (103245015): dopamine receptor D1 [K04144]
* ADCY1 (103226115): adenylate cyclase 1 [K08041; EC 4.6.1.1]
* ADCY2 (103214981): adenylate cyclase 2 [K08042; EC 4.6.1.1]
* ADCY3 (103220665): adenylate cyclase 3 [K08043; EC 4.6.1.1]
* ADCY4 (103228726): adenylate cyclase 4 [K08044; EC 4.6.1.1]
* ADCY5 (103228169): adenylate cyclase 5 [K08045; EC 4.6.1.1]
* ADCY6 (103238242): adenylate cyclase 6 [K08046; EC 4.6.1.1]
* ADCY7 (103232667): adenylate cyclase 7 [K08047; EC 4.6.1.1]
* ADCY8 (103237447): adenylate cyclase 8 [K08048; EC 4.6.1.1]
* ADCY9 (103227576): adenylate cyclase 9 [K08049; EC 4.6.1.1]
* SLC32A1 (103246166): solute carrier family 32 member 1 [K15015]
* KCNJ3 (103217112): potassium voltage-gated channel subfamily J member 3 [K04997]
* KCNJ6 (103218752): potassium voltage-gated channel subfamily J member 6 [K05000]
* KCNJ9 (103223740): potassium voltage-gated channel subfamily J member 9 [K05002]
* KCNJ5 (103248811): potassium voltage-gated channel subfamily J member 5 [K04999]
* CACNA1A (103234371): calcium voltage-gated channel subunit alpha1 [K04344]
* CACNA1B (103239541): calcium voltage-gated channel subunit alpha1 [K04849]
* GABRA3 (103232759): gamma-aminobutyric acid type [K05175]
* GABRA1 (103244913): gamma-aminobutyric acid type [K05175]
* GABRA6 (103244915): gamma-aminobutyric acid type [K05175]
* GABRA5 (103246006): gamma-aminobutyric acid type [K05175]
* GABRA4 (103246143): gamma-aminobutyric acid type [K05175]
* GABRA2 (103246148): gamma-aminobutyric acid type [K05175]
* GABRB3 (103246008): gamma-aminobutyric acid type [K05181]
* GABRB2 (103244912): gamma-aminobutyric acid type [K05181]
* GABRB1 (103246145): gamma-aminobutyric acid type [K05181]
* GABRG2 (103244917): gamma-aminobutyric acid type [K05186]
* GABRG3 (103246004): gamma-aminobutyric acid type [K05186]
* GABRG1 (103246149): gamma-aminobutyric acid type [K05186]
* GABRD (103225775): gamma-aminobutyric acid type [K05184]
* GABRE (103232754): gamma-aminobutyric acid type [K05185]
* GABRQ (103232761): gamma-aminobutyric acid type [K05192]
* GABRP (103244961): gamma-aminobutyric acid type [K05189]
* GABRR3 (103228486): gamma-aminobutyric acid type [K05190]
* GABRR1 (103240098): gamma-aminobutyric acid type [K05190]
* GABRR2 (103240100): gamma-aminobutyric acid type [K05190]
* GABBR2 (103219146): gamma-aminobutyric acid type [K04615]
* GABBR1 (103221881): gamma-aminobutyric acid type [K04615]
* GNAI2 (103227664): G protein subunit alpha i2 [K04630]
* GNAI3 (103224284): G protein subunit alpha i3 [K04630]
* GNAI1 (103226652): G protein subunit alpha i1 [K04630]
* GNAO1 (103233012): G protein subunit alpha o1 [K04534]
* GNB1 (103225777): G protein subunit beta 1 [K04536]
* GNB2 (103246723): G protein subunit beta 2 [K04537]
* GNB3 (103218476): G protein subunit beta 3 [K07825]
* GNB4 (103221209): G protein subunit beta 4 [K04538]
* GNB5 (103245611): G protein subunit beta 5 [K04539]
* GNG2 (103228983): G protein subunit gamma 2 [K07826]
* GNG3 (103233940): G protein subunit gamma 3 [K04540]
* GNG5 (103236336): G protein subunit gamma 5 [K04542]
* GNG7 (103233652): G protein subunit gamma 7 [K04543]
* GNG8 (103234920): G protein subunit gamma 8 [K04544]
* GNG10 (103219014): G protein subunit gamma 10 [K04545]
* GNG11 (103226542): guanine nucleotide-binding protein G(I)/G(S)/G(O) subunit gamma-11 [K04546]
* GNG12 (103224649): G protein subunit gamma 12 [K04347]
* GNGT2 (103243636): G protein subunit gamma transducin 2 [K04549]
* GNAS (103243509): GNAS complex locus [K04632]
* 103243499: neuroendocrine secretory protein 55 [K04632]
* GRK2 (103219132): G protein-coupled receptor kinase 2 [K00910; EC 2.7.11.15]
* GRK3 (103223079): G protein-coupled receptor kinase 3 [K00910; EC 2.7.11.15]
* GRK4 (103246447): G protein-coupled receptor kinase 4 [K08291; EC 2.7.11.16]
* GRK6 (103245054): G protein-coupled receptor kinase 6 [K08291; EC 2.7.11.16]
* GRK5 (103216606): G protein-coupled receptor kinase 5 [K08291; EC 2.7.11.16]
* ARRB1 (103248056): arrestin beta 1 [K04439]
* ARRB2 (103242194): arrestin beta 2 [K04439]
* PRKCA (103243171): protein kinase [K02677; EC 2.7.11.13]
* PRKCB (103229829): protein kinase [K19662; EC 2.7.11.13]
* PRKCG (103235232): protein kinase [K19663; EC 2.7.11.13]
* PRKACG (103219549): protein kinase cAMP-activated catalytic subunit gamma [K04345; EC 2.7.11.11]
* PRKACB (103224540): protein kinase cAMP-activated catalytic subunit beta [K04345; EC 2.7.11.11]
* PRKACA (103234377): cAMP-dependent protein kinase catalytic subunit alpha-like [K04345; EC 2.7.11.11]
* PDE1C (103226260): phosphodiesterase 1C [K13755; EC 3.1.4.17]
* PDE1B (103238444): phosphodiesterase 1B [K13755; EC 3.1.4.17]
* PDE1A (103217462): phosphodiesterase 1A [K13755; EC 3.1.4.17]
* PDE2A (103248002): phosphodiesterase 2A [K18283; EC 3.1.4.17]
* PDE3A (103218726): phosphodiesterase 3A [K19021; EC 3.1.4.17]
* PDE3B (103239798): phosphodiesterase 3B [K13296; EC 3.1.4.17]
* PDE4D (103221883): phosphodiesterase 4D [K13293; EC 3.1.4.53]
* PDE4C (103234171): phosphodiesterase 4C [K13293; EC 3.1.4.53]
* PDE4A (103234361): cAMP-specific 3' [K13293; EC 3.1.4.53]
* PDE4B (103224666): phosphodiesterase 4B [K13293; EC 3.1.4.53]
* PDE7A (103236892): phosphodiesterase 7A [K18436; EC 3.1.4.53]
* PDE7B (103240324): phosphodiesterase 7B [K18436; EC 3.1.4.53]
* PDE8B (103223403): phosphodiesterase 8B [K18437; EC 3.1.4.53]
* PDE8A (103231102): phosphodiesterase 8A [K18437; EC 3.1.4.53]
* PDE10A (103240896): phosphodiesterase 10A [K18438; EC 3.1.4.17, 3.1.4.35]
* PDE11A (103217403): phosphodiesterase 11A [K13298; EC 3.1.4.17, 3.1.4.35]
* ADORA1 (103230289): adenosine A1 receptor [K04265]

Compounds on the reference map, across all species
AMP; Calcium cation; Adenosine; Potassium cation; 4-Aminobutanoate; 3',5'-Cyclic AMP; Cl-; Dopamine

Related pathways
* GABAergic synapse; Dopaminergic synapse
